Organism: Ewingella americana B6-1, genome GCF_014233485.1 (Gammaproteobacteria); 4 of 4 orthologous groups of one pathway present.

- FhaC, Two-partner (type Vb) secretion system  protein, HlyB/FhaC/ShlB/HecB family (COG2831): GXP68_RS01115 (WP_185689074.1, 570 aa), GXP68_RS18085 (WP_185688636.1, 575 aa)
- TamB, Autotransporter translocation and assembly protein TamB (COG2911): GXP68_RS19350 (WP_185688752.1, 1272 aa)
- Hia, Type Vc autotransporter adhesin, Ata/Hia family (COG5295): GXP68_RS02625 (WP_185689229.1, 527 aa), GXP68_RS24010 (WP_202034361.1, 538 aa)
- EstA, Secreted esterase EstA, contains T5SS autotransporter beta-barrel domain (COG5571): GXP68_RS00120 (WP_236942810.1, 670 aa)

Pathway or system: Type V secretion system.
